Riboflavin metabolism - Anolis sagrei ordinatus (Brown anole)
KEGG pathway asao00740
Organism: Anolis sagrei ordinatus (Brown anole) (Eukaryotes > Animals > Reptiles > Squamata)
Genes are placed on KEGG's reference pathway by orthology. The organism may not use every step.
Class: Metabolism > Metabolism of cofactors and vitamins

Reactions:
  Riboflavin => FMN. ATP + Riboflavin <=> ADP + FMN (R00549, EC 2.7.1.26). Catalysed by riboflavin kinase: RFK (132767341).
  FMN => FAD. ATP + FMN <=> Diphosphate + FAD (R00161, EC 2.7.7.2). Catalysed by FAD synthetase: FLAD1 (132764080).
  FMN => Riboflavin. FMN + H2O <=> Riboflavin + Orthophosphate (R00548, EC 3.1.3.2). Catalysed by tartrate-resistant acid phosphatase type 5: ACP5 (132768025); low molecular weight phosphotyrosine protein phosphatase: ACP1 (132760688); lysosomal acid phosphatase: ACP2 (132767985).
  Riboflavin => Reduced riboflavin. Reduced riboflavin + NADP+ <=> Riboflavin + NADPH + H+ (R05707, EC 1.5.1.30). Catalysed by biliverdin reductase / flavin reductase: BLVRB (132780135).
  FAD => FMN. FAD + H2O <=> AMP + FMN (R00160, EC 3.6.1.9). Catalysed by ectonucleotide pyrophosphatase/phosphodiesterase family member 1/3: ENPP3 (132760973), ENPP1 (132760974).
  FAD => FADH2. FAD + NADPH + H+ <=> FADH2 + NADP+ (R09520, EC 1.5.1.30). Catalysed by biliverdin reductase / flavin reductase: BLVRB.
